Organism: Flavobacterium caeni. Proteins placed by automatic annotation (unreviewed entries).

Sub-pathway: D-glyceraldehyde 3-phosphate and beta-D-fructose 6-phosphate from D-ribose 5-phosphate and D-xylulose 5-phosphate (non-oxidative stage)
Step 2 of 3: transaldolase (EC 2.2.1.2). Genes: tal (SAMN02927903_00626, A0A1G5CRI6)
  D-sedoheptulose 7-phosphate + D-glyceraldehyde 3-phosphate = D-erythrose 4-phosphate + beta-D-fructose 6-phosphate [RHEA:17053]

Pathway: pentose phosphate pathway (carbohydrate degradation) in Flavobacterium caeni.
